One subsystem of phaeogem Hapterophycus canaliculatus MALE, a genome-scale metabolic model of Hapterophycus canaliculatus: 7 reactions and 43 genes.

1. (S)-Malate hydro-lyase
   (S)-malate <=> fumarate + H2O  (cytosol)
   Genes: (H_canaliculatus_M_contigs27522_1_1) or (H_canaliculatus_M_contigs9165_1_1 and H_canaliculatus_M_contigs9165_2_1 and H_canaliculatus_M_contigs47635_1_1) or (H_canaliculatus_M_contigs872_5_1) or (H_canaliculatus_M_contigs2542_1_1) or (H_canaliculatus_M_contigs9165_2_1 and H_canaliculatus_M_contigs47635_1_1) or (H_canaliculatus_M_contigs27085_1_1 and H_canaliculatus_M_contigs27522_1_1) or (H_canaliculatus_M_contigs9165_2_1 and H_canaliculatus_M_contigs9165_1_1 and H_canaliculatus_M_contigs40481_1_1 and H_canaliculatus_M_contigs2542_1_1 and H_canaliculatus_M_contigs47635_1_1) or (H_canaliculatus_M_contigs27085_1_1) or (H_canaliculatus_M_contigs40481_1_1 and H_canaliculatus_M_contigs2542_1_1) or (H_canaliculatus_M_contigs9165_1_1) or (H_canaliculatus_M_contigs40481_1_1) or (H_canaliculatus_M_contigs9165_2_1)

2. RXN-14971
   an electron-transfer quinone + succinate <=> an electron-transfer quinol + fumarate  (cytosol)
   Genes: (H_canaliculatus_M_contigs4924_1_1) or (H_canaliculatus_M_contigs1494_1_1) or (H_canaliculatus_M_contigs33794_1_1) or (H_canaliculatus_M_contigs68533_1_1) or (H_canaliculatus_M_contigs32348_1_1 and H_canaliculatus_M_contigs11116_1_1 and H_canaliculatus_M_contigs51718_1_1) or (H_canaliculatus_M_contigs2056_1_1) or (H_canaliculatus_M_contigs43380_1_1) or (H_canaliculatus_M_contigs63504_1_1 and H_canaliculatus_M_contigs42719_1_1) or (H_canaliculatus_M_contigs49291_1_1) or (H_canaliculatus_M_contigs11116_1_1) or (H_canaliculatus_M_contigs53239_1_1) or (H_canaliculatus_M_contigs4924_1_1 and H_canaliculatus_M_contigs49291_1_1) or (H_canaliculatus_M_contigs63504_1_1) or (H_canaliculatus_M_contigs2056_1_1 and H_canaliculatus_M_contigs68533_1_1 and H_canaliculatus_M_contigs63504_1_1 and H_canaliculatus_M_contigs42719_1_1 and H_canaliculatus_M_contigs33794_1_1) or (H_canaliculatus_M_contigs32348_1_1 and H_canaliculatus_M_contigs43380_1_1 and H_canaliculatus_M_contigs51718_1_1 and H_canaliculatus_M_contigs11116_1_1)

3. IDH (ambiguous)
   D-threo-isocitrate + NADP+ <=> 2-oxoglutarate + CO2 + NADPH  (cytosol)
   Genes: (H_canaliculatus_M_contigs14219_2_1 and H_canaliculatus_M_contigs6009_1_2) or (H_canaliculatus_M_contigs14219_2_1) or (H_canaliculatus_M_contigs6009_1_2) or (H_canaliculatus_M_contigs78215_1_1) or (H_canaliculatus_M_contigs60311_1_1) or (H_canaliculatus_M_contigs46984_1_1)

4. 2-Oxoglutarate carboxy-lyase
   2-oxoglutarate + H+ => succinate semialdehyde + CO2  (cytosol)
   Genes: (H_canaliculatus_M_contigs27090_2_1 and H_canaliculatus_M_contigs47707_1_1) or (H_canaliculatus_M_contigs21908_1_1)

5. Succinate-semialdehyde:NADP+ oxidoreductase
   succinate semialdehyde + NADP+ + H2O => 2 H+ + succinate + NADPH  (cytosol)
   Genes: (H_canaliculatus_M_contigs13198_1_1) or (H_canaliculatus_M_contigs11252_1_1) or (H_canaliculatus_M_contigs17502_1_1 and H_canaliculatus_M_contigs13198_1_1) or (H_canaliculatus_M_contigs17502_1_1)

6. (S)-malate:NAD+ oxidoreductase
   (S)-malate + NAD+ <=> oxaloacetate + NADH + H+  (cytosol)
   Genes: (H_canaliculatus_M_contigs31590_1_1) or (H_canaliculatus_M_contigs25879_1_1 and H_canaliculatus_M_contigs9245_1_6) or (H_canaliculatus_M_contigs63224_1_1 and H_canaliculatus_M_contigs36254_1_1) or (H_canaliculatus_M_contigs25879_1_1) or (H_canaliculatus_M_contigs9245_1_6) or (H_canaliculatus_M_contigs63224_1_1 and H_canaliculatus_M_contigs16840_1_1 and H_canaliculatus_M_contigs16563_1_1 and H_canaliculatus_M_contigs36254_1_1) or (H_canaliculatus_M_contigs6700_1_1 and H_canaliculatus_M_contigs13845_1_1)

7. Citrate oxaloacetate-lyase ((pro-3S)-CH2COO- -> acetyl-CoA)
   acetyl-CoA + H2O + oxaloacetate => citrate + CoA + H+  (cytosol)
   Genes: (H_canaliculatus_M_contigs60778_1_1) or (H_canaliculatus_M_contigs169_1_1)

Genes: H_canaliculatus_M_contigs60778_1_1, H_canaliculatus_M_contigs169_1_1, H_canaliculatus_M_contigs27522_1_1, H_canaliculatus_M_contigs9165_1_1, H_canaliculatus_M_contigs9165_2_1, H_canaliculatus_M_contigs47635_1_1, H_canaliculatus_M_contigs872_5_1, H_canaliculatus_M_contigs2542_1_1, H_canaliculatus_M_contigs27085_1_1, H_canaliculatus_M_contigs40481_1_1, H_canaliculatus_M_contigs14219_2_1, H_canaliculatus_M_contigs6009_1_2, H_canaliculatus_M_contigs78215_1_1, H_canaliculatus_M_contigs60311_1_1, H_canaliculatus_M_contigs46984_1_1, H_canaliculatus_M_contigs31590_1_1, H_canaliculatus_M_contigs25879_1_1, H_canaliculatus_M_contigs9245_1_6, H_canaliculatus_M_contigs63224_1_1, H_canaliculatus_M_contigs36254_1_1, H_canaliculatus_M_contigs16840_1_1, H_canaliculatus_M_contigs16563_1_1, H_canaliculatus_M_contigs6700_1_1, H_canaliculatus_M_contigs13845_1_1, H_canaliculatus_M_contigs4924_1_1, H_canaliculatus_M_contigs1494_1_1, H_canaliculatus_M_contigs33794_1_1, H_canaliculatus_M_contigs68533_1_1, H_canaliculatus_M_contigs32348_1_1, H_canaliculatus_M_contigs11116_1_1, H_canaliculatus_M_contigs51718_1_1, H_canaliculatus_M_contigs2056_1_1, H_canaliculatus_M_contigs43380_1_1, H_canaliculatus_M_contigs63504_1_1, H_canaliculatus_M_contigs42719_1_1, H_canaliculatus_M_contigs49291_1_1, H_canaliculatus_M_contigs53239_1_1, H_canaliculatus_M_contigs27090_2_1, H_canaliculatus_M_contigs47707_1_1, H_canaliculatus_M_contigs21908_1_1, H_canaliculatus_M_contigs13198_1_1, H_canaliculatus_M_contigs11252_1_1, H_canaliculatus_M_contigs17502_1_1

Subsystem: TCA cycle IV (2-oxoglutarate decarboxylase)